# Protein modification > glycosylation > N-linked glycosylation > dolichol-phosphate-linked oligosaccharide precursor assembly > alpha-1,6 mannosyltransferase (ALG12)

Organism: Oropetium thomaeum
Source: MapMan bin assignment (PLAZA 5.0)

Genes assigned to this bin (1):
- Ot_Chr6_g12271

Identifier: 18.1.1.4.6
Parent bin: Protein modification > glycosylation > N-linked glycosylation > dolichol-phosphate-linked oligosaccharide precursor assembly
